Pyridoxine 5'-phosphate biosynthesis in Poecilia mexicana

Class: Cofactor biosynthesis. Proteins placed by automatic annotation (unreviewed entries).

Sub-pathway: pyridoxine 5'-phosphate from D-erythrose 4-phosphate
Step 3 of 5: phosphoserine transaminase (EC 2.6.1.52). Genes: ENSPMEG00000016002.1 (A0A3B3XF98)
  O-phospho-L-serine + 2-oxoglutarate = 3-phosphooxypyruvate + L-glutamate [RHEA:14329]
  4-(phosphooxy)-L-threonine + 2-oxoglutarate = (R)-3-hydroxy-2-oxo-4-phosphooxybutanoate + L-glutamate [RHEA:16573]
Step 3 of 5: phosphoserine transaminase (EC 2.6.1.52). Genes: ENSPMEG00000016002.1 (A0A3B3YSC1)
  4-(phosphooxy)-L-threonine + 2-oxoglutarate = (R)-3-hydroxy-2-oxo-4-phosphooxybutanoate + L-glutamate [RHEA:16573]
  O-phospho-L-serine + 2-oxoglutarate = 3-phosphooxypyruvate + L-glutamate [RHEA:14329]
